Organism: Calamus simplicifolius
Source: MapMan bin assignment (PLAZA 5.0)

Genes assigned to this bin (8):
CALSI_Maker00002304 CALSI_Maker00011725 CALSI_Maker00041120 CALSI_Maker00045364 CALSI_Maker00038052 CALSI_Maker00030077 CALSI_Maker00033813 CALSI_Maker00031680

MapMan bin: Cell cycle organisation > DNA replication > telomere replication > telomeric dsDNA-binding protein
Identifier: 13.2.5.3
Parent bin: Cell cycle organisation > DNA replication > telomere replication
